Purine nucleoside salvage in Neopipo cinnamomea

Class: Purine metabolism. Proteins placed by automatic annotation (unreviewed entries).

Member: purine-nucleoside phosphorylase (EC 2.4.2.1). Genes: Pnp_0 (NEOCIN_R14039, A0A7K4R234), Pnp_1 (NEOCIN_R10086, A0A7K4RFQ5)
  guanosine + phosphate = alpha-D-ribose 1-phosphate + guanine [RHEA:13233]
  inosine + phosphate = alpha-D-ribose 1-phosphate + hypoxanthine [RHEA:27646]
  2'-deoxyguanosine + phosphate = 2-deoxy-alpha-D-ribose 1-phosphate + guanine [RHEA:27738]
  2'-deoxyinosine + phosphate = 2-deoxy-alpha-D-ribose 1-phosphate + hypoxanthine [RHEA:27750]
